L-leucine biosynthesis in Mycolicibacterium austroafricanum

Class: Amino-acid biosynthesis. Proteins placed by automatic annotation (unreviewed entries).

Sub-pathway: L-leucine from 3-methyl-2-oxobutanoate
Step 1 of 4: 2-isopropylmalate synthase (EC 2.3.3.13). Genes: leuA (AELLOGFF_06175, A0A5S9R6V5)
  3-methyl-2-oxobutanoate + acetyl-CoA + H2O = (2S)-2-isopropylmalate + CoA + H(+) [RHEA:21524]
Step 2 of 4: 3-isopropylmalate dehydratase (EC 4.2.1.33). Genes: leuC (AELLOGFF_05932, A0A5S9R7H7), leuD (AELLOGFF_05933, A0A5S9R7W1)
  (2R,3S)-3-isopropylmalate = (2S)-2-isopropylmalate [RHEA:32287]
Step 3 of 4: 3-isopropylmalate dehydrogenase (EC 1.1.1.85). Genes: leuB (AELLOGFF_05925, A0A5S9R8P9)
  (2R,3S)-3-isopropylmalate + NAD(+) = 4-methyl-2-oxopentanoate + CO2 + NADH [RHEA:32271]
Step 4 of 4: branched-chain-amino-acid transaminase (EC 2.6.1.42). Genes: ilvE (AELLOGFF_05399, A0A5S9R293)
  L-isoleucine + 2-oxoglutarate = (S)-3-methyl-2-oxopentanoate + L-glutamate [RHEA:24801]
  L-leucine + 2-oxoglutarate = 4-methyl-2-oxopentanoate + L-glutamate [RHEA:18321]
  L-valine + 2-oxoglutarate = 3-methyl-2-oxobutanoate + L-glutamate [RHEA:24813]
